# Quorum sensing - Hymenobacter swuensis
KEGG pathway hsw02024
Organism: Hymenobacter swuensis (Prokaryotes > Bacteria > Bacteroidota > Hymenobacter)
The steps and any description are KEGG's general ones. This genome's genes are matched to them by orthology.
Class: Cellular Processes > Cellular community - prokaryotes

Quorum sensing (QS) is a regulatory system that allows bacteria to share information about cell density and adjust gene expression accordingly. All QS bacteria produce and release chemical signal molecules called autoinducers (AIs) that increase in concentration as a function of cell density. The most commonly studied AIs belong to one of the following three categories: acylated homoserine lactones, also referred to as AI-1, used by Gram-negative bacteria; peptide signals, used by Gram-positive bacteria; and AI-2, used by both Gram-negative and Gram-positive bacteria. QS can be divided into at least 4 steps: production of AIs by the bacterial cell; release of AIs, either actively or passively, into the surrounding environment; recognition of AIs by specific receptors; and leading to changes in gene regulation once they exceed a threshold concentration. The processes controlled by QS include virulence, competence, conjugation, antibiotic production, motility, sporulation, and biofilm formation.

## Genes
- Hsw_1504: chorismate binding domain-containing protein [K01657; EC 4.1.3.27]
- Hsw_0338: glutamine amidotransferase [K01658; EC 4.1.3.27]
- Hsw_1505: glutamine amidotransferase of anthranilate synthase [K01658; EC 4.1.3.27]
- Hsw_1756: putative phenazine biosynthesis protein PhzF family [K06998; EC 5.3.3.17]
- Hsw_1036: pectate lyase [K01728; EC 4.2.2.2]
- Hsw_0373: long-chain-fatty-acid--CoA ligase [K01897; EC 6.2.1.3]
- Hsw_2359: long-chain-fatty-acid--CoA ligase [K01897; EC 6.2.1.3]
- Hsw_PA0007: transcriptional regulator, Crp/Fnr family [K10914]
- Hsw_1919: transcriptional regulator, Crp/Fnr family [K10914]
- Hsw_0075: riboflavin biosynthesis protein [K11752; EC 3.5.4.26, 1.1.1.193]
- Hsw_2332: RND efflux system, outer membrane lipoprotein, NodT family [K18139]
- Hsw_PA0053: RND efflux system, outer membrane lipoprotein, NodT family [K18139]
- Hsw_1783: RND efflux system, outer membrane lipoprotein, NodT family [K18139]
- Hsw_3434: hypothetical protein [K02035]
- Hsw_3435: hypothetical protein [K02033]
- Hsw_3947: Dipeptide transport system permease protein DppB [K02033]
- Hsw_3436: Dipeptide transport system permease protein DppC [K02034]
- Hsw_1440: hypothetical protein [K02034]
- Hsw_4241: ABC transporter, ATP-binding protein [K02031]
- Hsw_1043: hypothetical protein [K03217]
- Hsw_2028: hypothetical protein [K01318; EC 3.4.21.19]
- Hsw_1212: hypothetical protein [K14645; EC 3.4.21.-]
- Hsw_3451: hypothetical protein [K12257]
- Hsw_3620: hypothetical protein [K03073]
- Hsw_2407: hypothetical protein [K03075]
- Hsw_3586: preprotein translocase subunit SecY [K03076]
- Hsw_4118: hypothetical protein [K03210]
- Hsw_3549: hypothetical protein [K03070; EC 7.4.2.8]
- Hsw_3984: signal recognition particle-docking protein FtsY [K03110]
- Hsw_1664: signal recognition particle [K03106; EC 3.6.5.4]
- Hsw_0204: hypothetical protein [K20483; EC 3.13.2.4]
- Hsw_0196: hypothetical protein [K20484; EC 3.13.2.4]
- Hsw_0197: hypothetical protein [K20484; EC 3.13.2.4]
